Pathway: Inositol phosphate metabolism - Sediminibacillus dalangtanensis
KEGG pathway sedd00562
Organism: Sediminibacillus dalangtanensis (Prokaryotes > Bacteria > Bacilli > Sediminibacillus)
Derived from the reference map by orthology, which does not show that the pathway is active here.
Class: Metabolism > Carbohydrate metabolism

[Reactions]
- 1D-myo-Inositol 3-phosphate => myo-Inositol. 1D-myo-Inositol 3-phosphate + H2O <=> myo-Inositol + Orthophosphate (R01187, EC 3.1.3.25). Catalysed by myo-inositol-1(or 4)-monophosphatase: ERJ70_08215.
- Inositol 1-phosphate => myo-Inositol. Inositol 1-phosphate + H2O <=> myo-Inositol + Orthophosphate (R01185, EC 3.1.3.25). Catalysed by myo-inositol-1(or 4)-monophosphatase: ERJ70_08215.
- 5-Deoxy-D-glucuronate <=> 2-Deoxy-5-keto-D-gluconic acid (R08503, EC 5.3.1.30). Catalysed by 5-deoxy-glucuronate isomerase: iolB (ERJ70_07435).
- 3-Oxopropanoate => Acetyl-CoA. 3-Oxopropanoate + CoA + NAD+ <=> Acetyl-CoA + CO2 + NADH + H+ (R00705, EC 1.2.1.18, 1.2.1.27). Catalysed by malonate-semialdehyde dehydrogenase (acetylating) / methylmalonate-semialdehyde dehydrogenase: mmsA (ERJ70_03540).
- 3-Oxopropanoate => Acetyl-CoA. 3-Oxopropanoate + CoA + NADP+ <=> Acetyl-CoA + CO2 + NADPH + H+ (R00706, EC 1.2.1.18). Catalysed by malonate-semialdehyde dehydrogenase (acetylating) / methylmalonate-semialdehyde dehydrogenase: mmsA.
- Glycerone phosphate => D-Glyceraldehyde 3-phosphate. D-Glyceraldehyde 3-phosphate <=> Glycerone phosphate (R01015, EC 5.3.1.1). Catalysed by triosephosphate isomerase (TIM): ERJ70_13885.
- myo-Inositol 4-phosphate => myo-Inositol. myo-Inositol 4-phosphate + H2O <=> myo-Inositol + Orthophosphate (R01186, EC 3.1.3.25). Catalysed by myo-inositol-1(or 4)-monophosphatase: ERJ70_08215.
- scyllo-Inositol <=> 2,4,6/3,5-Pentahydroxycyclohexanone. scyllo-Inositol + NADP+ <=> 2,4,6/3,5-Pentahydroxycyclohexanone + NADPH + H+ (R09954, EC 1.1.1.371, 1.1.1.-). Catalysed by scyllo-inositol 2-dehydrogenase (NADP+): ERJ70_18110; scyllo-inositol 2-dehydrogenase (NADP+): ERJ70_02140.
